Thiamine biosynthesis in Rhizobium johnstonii 3841

Genome GCF_000009265.1 (Alphaproteobacteria); 4 of 11 orthologous groups present.

- ThiD, Hydroxymethylpyrimidine/phosphomethylpyrimidine kinase (COG0351; EC 2.7.1.49;EC 2.7.4.7): RL_RS31990 (WP_011655177.1, 269 aa)
  4-amino-5-hydroxymethyl-2-methylpyrimidine + ATP = 4-amino-2-methyl-5-(phosphooxymethyl)pyrimidine + ADP + H(+); 4-amino-2-methyl-5-(phosphooxymethyl)pyrimidine + ATP = 4-amino-2-methyl-5-(diphosphooxymethyl)pyrimidine + ADP
- ThiE, Thiamine monophosphate synthase (COG0352; EC 2.5.1.3): RL_RS20845 (WP_003542828.1, 217 aa), RL_RS31995 (WP_011655178.1, 211 aa)
  (1) 2-[(2R,5Z)-2-carboxy-4-methylthiazol-5(2H)-ylidene]ethyl phosphate + 4-amino-2-methyl-5-(diphosphooxymethyl)pyrimidine + 2 H(+) = thiamine phosphate + CO2 + diphosphate. (2) 2-(2-carboxy-4-methylthiazol-5-yl)ethyl phosphate + 4-amino-2-methyl-5-(diphosphooxymethyl)pyrimidine + 2 H(+) = thiamine phosphate + CO2 + diphosphate. (3) 4-methyl-5-(2-phosphooxyethyl)-thiazole + 4-amino-2-methyl-5-(diphosphooxymethyl)pyrimidine + H(+) = thiamine phosphate + diphosphate
- ThiM, Hydroxyethylthiazole kinase (COG2145; EC 2.7.1.50): RL_RS32000 (WP_011655179.1, 267 aa)
  5-(2-hydroxyethyl)-4-methylthiazole + ATP = 4-methyl-5-(2-phosphooxyethyl)-thiazole + ADP + H(+)
- ThiN, Thiamine pyrophosphokinase (COG1564; EC 2.7.6.2): RL_RS23745 (WP_011653961.1, 218 aa)
  thiamine + ATP = thiamine diphosphate + AMP + H(+)
Not found in this genome: ThiC (COG0422), ThiS (COG2104), ThiI (COG0301), ThiG (COG2022), ThiH (COG1060), ThiL (COG0611), ThiR (COG1992)
